OXA1L
Organism: Homo sapiens
Evidence: text mining, prediction, high-throughput screens or automatic expansion of pathway diagrams; not curated as such by hand
Identifier: Q15070
Protein name: Mitochondrial inner membrane protein OXA1L

Text-mined or predicted regulation:
- Transcription factors without a cited paper, each regulates transcription of OXA1L: E2F4, ESR1, ETS1, HNF4A, MITF [PAZAR, DoRothEA confidence D]; ESR2 [ReMap, DoRothEA confidence D]; TFAP2C [JASPAR, PAZAR, DoRothEA confidence C]; YY1, ZNF274 [ENCODE-proximal]